Organism: Lotus japonicus
Source: MapMan bin assignment (MapMan store resource 543)

Scaffold component APC2 (2):
lotjagi1g1v0199800_lc lotjagi4g1v0090400

Component APC10 (1):
lotjagi4g1v0119200

MapMan bin: Cell division > cell cycle organisation > metaphase to anaphase transition > Anaphase-Promoting Complex/Cyclosome (APC/C)-dependent ubiquitination > APC/C E3 ubiquitin protein ligase complex > catalytic core subcomplex
Identifier: 13.2.4.1.1.3
Parent bin: Cell division > cell cycle organisation > metaphase to anaphase transition > Anaphase-Promoting Complex/Cyclosome (APC/C)-dependent ubiquitination > APC/C E3 ubiquitin protein ligase complex
Child terms with annotated genes: Cell division > cell cycle organisation > metaphase to anaphase transition > Anaphase-Promoting Complex/Cyclosome (APC/C)-dependent ubiquitination > APC/C E3 ubiquitin protein ligase complex > catalytic core subcomplex > scaffold component APC2 (2); Cell division > cell cycle organisation > metaphase to anaphase transition > Anaphase-Promoting Complex/Cyclosome (APC/C)-dependent ubiquitination > APC/C E3 ubiquitin protein ligase complex > catalytic core subcomplex > component APC10 (1)
